Organism: Metabacillus lacus. Proteins placed by automatic annotation (unreviewed entries).

Sub-pathway: D-glyceraldehyde 3-phosphate and acetaldehyde from 2-deoxy-alpha-D-ribose 1-phosphate
Step 2 of 2: deoxyribose-phosphate aldolase (EC 4.1.2.4). Genes: deoC (GJU40_03900, A0A7X2LWC2)
  2-deoxy-D-ribose 5-phosphate = D-glyceraldehyde 3-phosphate + acetaldehyde [RHEA:12821]

Pathway: 2-deoxy-D-ribose 1-phosphate degradation (carbohydrate degradation) in Metabacillus lacus.
